A KEGG organism pathway
Organism: Epinephelus lanceolatus (giant grouper) (Eukaryotes > Animals > Fishes > other Teleostei)
The steps and any description are KEGG's general ones. This genome's genes are matched to them by orthology.

## Reactions
Phosphatidylcholine <=> Arachidonate. Phosphatidylcholine + H2O <=> 1-Acyl-sn-glycero-3-phosphocholine + Arachidonate (R01317, EC 3.1.1.4). Catalysed by secretory phospholipase A2: pla2g12b (117248811), pla2g12a (117250978), 117252739, 117252894, pla2g1b (117252896), 117255007, proca1 (117259417), pla2g10 (117268647), pla2g3 (117269526), 117270055, 117270150; phospholipase B1, membrane-associated: 117270442; cytosolic phospholipase A2: pla2g4ab (117254190), 117268534; calcium-independent phospholipase A2: pla2g6 (117255594); HRAS-like suppressor 3: 117266911.
Arachidonate => Prostaglandin G2. Arachidonate + 2 Oxygen <=> Prostaglandin G2 (R01590, EC 1.14.99.1). Catalysed by prostaglandin-endoperoxide synthase 1: ptgs1 (117252052), 117269916; prostaglandin-endoperoxide synthase 2: ptgs2b (117254034).
Prostaglandin G2 => Prostaglandin H2. Prostaglandin H2 + Acceptor + H2O <=> Prostaglandin G2 + Reduced acceptor (R00073, EC 1.14.99.1). Catalysed by prostaglandin-endoperoxide synthase 1: ptgs1, 117269916; prostaglandin-endoperoxide synthase 2: ptgs2b.
Prostaglandin F2alpha => 15-Keto-prostaglandin F2alpha. Prostaglandin F2alpha + NAD+ <=> 15-Keto-prostaglandin F2alpha + NADH + H+ (R02683, EC 1.1.1.141). Catalysed by 15-hydroxyprostaglandin dehydrogenase (NAD): hpgd (117255195), zgc:56585 (117261587).
Prostaglandin H2 <=> Prostaglandin E2 (R02265, EC 5.3.99.3). Catalysed by microsomal prostaglandin-E synthase 2: ptgesl (117251941); microsomal prostaglandin-E synthase 1: ptges (117269424); cytosolic prostaglandin-E synthase: ptges3a (117257650), 117258911.
Prostaglandin E2 => (5Z,13E)-11alpha-Hydroxy-9,15-dioxoprost-5,13-dienoate. Prostaglandin E2 + NAD+ <=> (5Z,13E)-11alpha-Hydroxy-9,15-dioxoprost-5,13-dienoate + NADH + H+ (R02580, EC 1.1.1.141). Catalysed by 15-hydroxyprostaglandin dehydrogenase (NAD): hpgd, zgc:56585.
(5Z,13E)-11alpha-Hydroxy-9,15-dioxoprost-5,13-dienoate => (5Z)-11alpha-Hydroxy-9,15-dioxoprostanoate. (5Z)-11alpha-Hydroxy-9,15-dioxoprostanoate + NAD+ <=> (5Z,13E)-11alpha-Hydroxy-9,15-dioxoprost-5,13-dienoate + NADH + H+ (R04556, EC 1.3.1.48). Catalysed by prostaglandin reductase 3: 117265413; prostaglandin reductase 1: 117246224; prostaglandin reductase 2: 117267176, 117267177.
(5Z,13E)-11alpha-Hydroxy-9,15-dioxoprost-5,13-dienoate => (5Z)-11alpha-Hydroxy-9,15-dioxoprostanoate. (5Z)-11alpha-Hydroxy-9,15-dioxoprostanoate + NADP+ <=> (5Z,13E)-11alpha-Hydroxy-9,15-dioxoprost-5,13-dienoate + NADPH + H+ (R04557, EC 1.3.1.48). Catalysed by prostaglandin reductase 3: 117265413; prostaglandin reductase 1: 117246224; prostaglandin reductase 2: 117267176, 117267177.
Prostaglandin E2 => Prostaglandin F2alpha. Prostaglandin F2alpha + NADP+ <=> Prostaglandin E2 + NADPH + H+ (R02581, EC 1.1.1.184, 1.1.1.189). Catalysed by carbonyl reductase 1: cbr1 (117271559).
Prostaglandin H2 <=> Prostaglandin I2 (R02267, EC 5.3.99.4). Catalysed by prostacyclin synthase: ptgis (117257285), 117257379.
Prostaglandin H2 <=> Thromboxane A2 (R02268, EC 5.3.99.5). Catalysed by thromboxane-A synthase: tbxas1 (117254019).
Prostaglandin H2 => Prostaglandin F2alpha. Thioredoxin + Prostaglandin H2 <=> Thioredoxin disulfide + Prostaglandin F2alpha (R09506, EC 1.11.1.20). Catalysed by prostamide/prostaglandin F2alpha synthase: prxl2b (117256418).
Arachidonate => 15(S)-HPETE. Arachidonate + Oxygen <=> 15(S)-HPETE (R01593, EC 1.13.11.33). Catalysed by arachidonate 15-lipoxygenase (second type) / 8-lipoxygenase (S-type): 117254602, 117254937.
15(S)-HPETE => (15S)-15-Hydroxy-5,8,11-cis-13-trans-eicosatetraenoate. 2 Glutathione + 15(S)-HPETE <=> Glutathione disulfide + (15S)-15-Hydroxy-5,8,11-cis-13-trans-eicosatetraenoate + H2O (R07035, EC 1.11.1.12). Catalysed by phospholipid-hydroperoxide glutathione peroxidase: gpx4a (117254152), 117272200.
15(S)-HPETE <=> 15H-11,12-EETA (R07042, EC 1.14.14.1). Catalysed by cytochrome P450 family 2 subfamily J: 117253502.
15H-11,12-EETA => 11,12,15-THETA. 15H-11,12-EETA + H2O <=> 11,12,15-THETA (R07044, EC 1.14.14.1). Catalysed by cytochrome P450 family 2 subfamily J: 117253502.
15(S)-HPETE <=> 11H-14,15-EETA (R07043, EC 1.14.14.1). Catalysed by cytochrome P450 family 2 subfamily J: 117253502.
11H-14,15-EETA => 11,14,15-THETA. 11H-14,15-EETA + H2O <=> 11,14,15-THETA (R07045, EC 1.14.14.1). Catalysed by cytochrome P450 family 2 subfamily J: 117253502.
Arachidonate => 5(S)-HPETE. Arachidonate + Oxygen <=> 5(S)-HPETE (R01595, EC 1.13.11.34). Catalysed by arachidonate 5-lipoxygenase: alox5a (117248563).
5(S)-HPETE => Leukotriene A4. 5(S)-HPETE <=> Leukotriene A4 + H2O (R03058, EC 1.13.11.34). Catalysed by arachidonate 5-lipoxygenase: alox5a.
Leukotriene A4 => Leukotriene B4. Leukotriene A4 + H2O <=> Leukotriene B4 (R03057, EC 3.3.2.6). Catalysed by leukotriene-A4 hydrolase: lta4h (117248953).
Leukotriene B4 => 12-Keto-leukotriene B4. Leukotriene B4 + NAD+ <=> 12-Keto-leukotriene B4 + H+ + NADH (R03863, EC 1.3.1.48). Catalysed by prostaglandin reductase 3: 117265413; prostaglandin reductase 1: 117246224; prostaglandin reductase 2: 117267176, 117267177.
Leukotriene B4 => 12-Keto-leukotriene B4. Leukotriene B4 + NADP+ <=> 12-Keto-leukotriene B4 + H+ + NADPH (R03864, EC 1.3.1.48). Catalysed by prostaglandin reductase 3: 117265413; prostaglandin reductase 1: 117246224; prostaglandin reductase 2: 117267176, 117267177.
Leukotriene C4 => Leukotriene D4. Leukotriene C4 + H2O <=> Leukotriene D4 + L-Glutamate (R09875, EC 3.4.19.14). Catalysed by gamma-glutamyltranspeptidase / glutathione hydrolase / leukotriene-C4 hydrolase: ggt5a (117252225), ggt1a (117252495), ggt1b (117270029), ggt5b (117270056).
5(S)-HPETE => 5(S)-HETE. 2 Glutathione + 5(S)-HPETE <=> Glutathione disulfide + 5(S)-HETE + H2O (R07034, EC 1.11.1.12). Catalysed by phospholipid-hydroperoxide glutathione peroxidase: gpx4a, 117272200.
Arachidonate => 12(S)-HPETE. Arachidonate + Oxygen <=> 12(S)-HPETE (R01596, EC 1.13.11.31). Catalysed by arachidonate 12-lipoxygenase: alox12 (117272669).
12(S)-HPETE <=> Hepoxilin A3 (R07039, EC 5.4.4.7). Catalysed by hydroperoxy icosatetraenoate dehydratase/isomerase: 117271028.
12(S)-HPETE <=> Hepoxilin B3 (R07040, EC 5.4.4.7). Catalysed by hydroperoxy icosatetraenoate dehydratase/isomerase: 117271028.
12(S)-HPETE => 12(S)-HETE. 2 Glutathione + 12(S)-HPETE <=> Glutathione disulfide + 12(S)-HETE + H2O (R13043, EC 1.11.1.12). Catalysed by phospholipid-hydroperoxide glutathione peroxidase: gpx4a, 117272200.
12(S)-HPETE => 12-OxoETE. 12(S)-HPETE <=> 12-OxoETE + H2O (R13045, EC 4.2.1.152). Catalysed by hydroperoxy icosatetraenoate dehydratase/isomerase: 117271028.
12(R)-HPETE => 12-OxoETE. 12(R)-HPETE <=> 12-OxoETE + H2O (R13044, EC 4.2.1.152). Catalysed by hydroperoxy icosatetraenoate dehydratase/isomerase: 117271028.
Arachidonate => 20-HETE. Arachidonate + [Reduced NADPH---hemoprotein reductase] + Oxygen <=> 20-HETE + [Oxidized NADPH---hemoprotein reductase] + H2O (R07041, EC 1.14.14.80). Catalysed by long-chain fatty acid omega-monooxygenase: cyp2u1 (117255834).
Arachidonate => 19(S)-HETE. Arachidonate + [Reduced NADPH---hemoprotein reductase] + Oxygen <=> 19(S)-HETE + [Oxidized NADPH---hemoprotein reductase] + H2O (R07046, EC 1.14.14.1, 1.14.14.80). Catalysed by cytochrome P450 family 2 subfamily J: 117253502; long-chain fatty acid omega-monooxygenase: cyp2u1.
Arachidonate => 14,15-EET. Arachidonate + Oxygen + NADPH + H+ <=> 14,15-EET + NADP+ + H2O (R07048, EC 1.14.14.1). Catalysed by cytochrome P450 family 2 subfamily J: 117253502.
14,15-EET => 14,15-DHET. 14,15-EET + H2O <=> 14,15-DHET (R07108, EC 3.3.2.10). Catalysed by soluble epoxide hydrolase / lipid-phosphate phosphatase: ephx2 (117250024).
Arachidonate => 11,12-EET. Arachidonate + Oxygen + NADPH + H+ <=> 11,12-EET + NADP+ + H2O (R07050, EC 1.14.14.1). Catalysed by cytochrome P450 family 2 subfamily J: 117253502.
11,12-EET => 11,12-DHET. 11,12-EET + H2O <=> 11,12-DHET (R07109, EC 3.3.2.10). Catalysed by soluble epoxide hydrolase / lipid-phosphate phosphatase: ephx2.
Arachidonate => 8,9-EET. Arachidonate + Oxygen + NADPH + H+ <=> 8,9-EET + NADP+ + H2O (R07051, EC 1.14.14.1). Catalysed by cytochrome P450 family 2 subfamily J: 117253502.
8,9-EET => 8,9-DHET. 8,9-EET + H2O <=> 8,9-DHET (R07110, EC 3.3.2.10). Catalysed by soluble epoxide hydrolase / lipid-phosphate phosphatase: ephx2.
Arachidonate => 5,6-EET. Arachidonate + Oxygen + NADPH + H+ <=> 5,6-EET + NADP+ + H2O (R07052, EC 1.14.14.1). Catalysed by cytochrome P450 family 2 subfamily J: 117253502.
5,6-EET => 5,6-DHET. 5,6-EET + H2O <=> 5,6-DHET (R07111, EC 3.3.2.10). Catalysed by soluble epoxide hydrolase / lipid-phosphate phosphatase: ephx2.
Arachidonate => 8(S)-HPETE. Arachidonate + Oxygen <=> 8(S)-HPETE (R07053, EC 1.13.11.-). Catalysed by arachidonate 15-lipoxygenase (second type) / 8-lipoxygenase (S-type): 117254602, 117254937.

The pathway described above: Arachidonic acid metabolism - Epinephelus lanceolatus (giant grouper)
KEGG pathway ely00590
Class: Metabolism > Lipid metabolism
